Glycolysis in Arthrobacter terricola

Class: Carbohydrate degradation. Proteins placed by automatic annotation (unreviewed entries).

Sub-pathway: D-glyceraldehyde 3-phosphate and glycerone phosphate from D-glucose
Step 3 of 4: 6-phosphofructokinase (EC 2.7.1.11). Genes: pfkA (E1809_25960, A0A4R5K521), pfkA (E1809_01210, A0A4R5L2S4)
  beta-D-fructose 6-phosphate + ATP = beta-D-fructose 1,6-bisphosphate + ADP + H(+) [RHEA:16109]
Step 4 of 4: fructose-bisphosphate aldolase (EC 4.1.2.13). Genes: fbaA (E1809_22795, A0A4R5K6N5), fbaA (E1809_23435, A0A4R5K7X6)
  beta-D-fructose 1,6-bisphosphate = D-glyceraldehyde 3-phosphate + dihydroxyacetone phosphate [RHEA:14729]

Sub-pathway: D-glyceraldehyde 3-phosphate from glycerone phosphate
Step 1 of 1: triose-phosphate isomerase (EC 5.3.1.1). Genes: E1809_06355 (A0A4R5KRS6), tpiA (E1809_04205, A0A4R5KVA0)
  D-glyceraldehyde 3-phosphate = dihydroxyacetone phosphate [RHEA:18585]

Sub-pathway: pyruvate from D-glyceraldehyde 3-phosphate
Step 2 of 5: phosphoglycerate kinase (EC 2.7.2.3). Genes: pgk (E1809_04210, A0A4R5KWI1)
  (2R)-3-phosphoglycerate + ATP = (2R)-3-phospho-glyceroyl phosphate + ADP [RHEA:14801]
Step 3 of 5: phosphoglycerate mutase (2,3-diphosphoglycerate-dependent) (EC 5.4.2.11); phosphoglycerate mutase (2,3-diphosphoglycerate-independent) (EC 5.4.2.12). Genes: gpmA (E1809_24320, A0A4R5K5Y6)
  (2R)-2-phosphoglycerate = (2R)-3-phosphoglycerate [RHEA:15901]
Step 4 of 5: phosphopyruvate hydratase (EC 4.2.1.11). Genes: eno (E1809_10275, A0A4R5KP56)
  (2R)-2-phosphoglycerate = phosphoenolpyruvate + H2O [RHEA:10164]
Step 5 of 5: pyruvate kinase (EC 2.7.1.40). Genes: pyk (E1809_02490, A0A4R5KZ31)
  pyruvate + ATP = phosphoenolpyruvate + ADP + H(+) [RHEA:18157]
